Pathway: Galactose metabolism - Mycolicibacter terrae
KEGG pathway mter00052
Organism: Mycolicibacter terrae (Prokaryotes > Bacteria > Actinomycetota > Mycolicibacter)
Derived from the reference map by orthology, which does not show that the pathway is active here.
Class: Metabolism > Carbohydrate metabolism

[Galactose degradation, Leloir pathway, galactose => alpha-D-glucose-1P (module M00632, complete in this genome)]
1. D-Galactose <=> alpha-D-Galactose (R10619, EC 5.1.3.3). Catalysed by aldose 1-epimerase: 4434518_00333.
2. alpha-D-Galactose => alpha-D-Galactose 1-phosphate. ATP + alpha-D-Galactose <=> ADP + alpha-D-Galactose 1-phosphate (R01092, EC 2.7.1.6). Catalysed by galactokinase: galK (4434518_00567).
3. alpha-D-Galactose 1-phosphate + UDP-glucose <=> UDP-alpha-D-galactose + D-Glucose 1-phosphate. UDP-glucose + alpha-D-Galactose 1-phosphate <=> D-Glucose 1-phosphate + UDP-alpha-D-galactose (R00955, EC 2.7.7.12). Catalysed by UDPglucose--hexose-1-phosphate uridylyltransferase: galT (4434518_00566).
4. UDP-alpha-D-galactose <=> UDP-glucose. UDP-glucose <=> UDP-alpha-D-galactose (R00291, EC 5.1.3.2). Catalysed by UDP-glucose 4-epimerase: galE2 (4434518_00491), galE1 (4434518_03793).

[Further reactions]
  UDP-alpha-D-galactose <=> UDP-alpha-D-galactofuranose (R00505, EC 5.4.99.9). Catalysed by UDP-galactopyranose mutase: glf (4434518_04066).
  D-Tagatose 6-phosphate <=> D-Tagatose 1,6-bisphosphate. D-Tagatose 6-phosphate + ATP <=> D-Tagatose 1,6-bisphosphate + ADP (R03236, EC 2.7.1.11). Catalysed by ATP-dependent phosphofructokinase / diphosphate-dependent phosphofructokinase: pfkA_1 (4434518_00631), pfkA (4434518_02683).
  alpha-D-Glucose <=> alpha-D-Glucose 6-phosphate. ATP + alpha-D-Glucose <=> ADP + alpha-D-Glucose 6-phosphate (R01786, EC 2.7.1.2). Catalysed by glucokinase: glkA (4434518_00660).
  Sucrose => D-Glucose + D-Fructose. Sucrose + H2O <=> D-Fructose + D-Glucose (R00801, EC 3.2.1.20). Catalysed by alpha-glucosidase: aglA (4434518_01328).
  D-Glucose 1-phosphate <=> UDP-glucose. UTP + D-Glucose 1-phosphate <=> Diphosphate + UDP-glucose (R00289, EC 2.7.7.9). Catalysed by UTP--glucose-1-phosphate uridylyltransferase: gtaB (4434518_00911).

[Modules complete in this genome]
  Galactose degradation, Leloir pathway, galactose => alpha-D-glucose-1P (M00632)
  UDP-Gal biosynthesis, Gal => UDP-Gal (M00554)
  UDP-Galf biosynthesis, UDP-Glc => UDP-Galf (M01004)
